MapMan bin: Coenzyme metabolism > pyridoxalphosphate biosynthesis > pyridoxal 5'-phosphate synthase complex
Species: Beta vulgaris subsp. vulgaris
Database: MapMan bin assignment (MapMan store resource 534)
Identifier: 7.7.1
Parent bin: Coenzyme metabolism > pyridoxalphosphate biosynthesis
Child terms with annotated genes: Coenzyme metabolism > pyridoxalphosphate biosynthesis > pyridoxal 5'-phosphate synthase complex > synthase component (2); Coenzyme metabolism > pyridoxalphosphate biosynthesis > pyridoxal 5'-phosphate synthase complex > glutaminase component (1)

Coenzyme metabolism > pyridoxalphosphate biosynthesis > pyridoxal 5'-phosphate synthase complex > synthase component (2):
- bv7_172100_jusr
- bv9_220800_jiun

Coenzyme metabolism > pyridoxalphosphate biosynthesis > pyridoxal 5'-phosphate synthase complex > glutaminase component (1):
bv9_208070_dqix
